A KEGG organism pathway
Organism: Streptococcus dentalis (Prokaryotes > Bacteria > Bacilli > Streptococcus)
The steps and any description are KEGG's general ones. This genome's genes are matched to them by orthology.

Genes
SM121_01525: alpha-L-fucosidase [K01206; EC 3.2.1.51]
SM121_00295: family 20 glycosylhydrolase [K12373; EC 3.2.1.52]
SM121_01225: beta-N-acetylhexosaminidase [K12373; EC 3.2.1.52]

Name of this pathway: Lysosome - Streptococcus dentalis
KEGG pathway sden04142
Class: Cellular Processes > Transport and catabolism
